# Apoptosis - fly - Bombus terrestris (buff-tailed bumblebee)
KEGG pathway bter04214
Organism: Bombus terrestris (buff-tailed bumblebee) (Eukaryotes > Animals > Insects > Hymenoptera)
The steps and any description are KEGG's general ones. This genome's genes are matched to them by orthology.
Class: Cellular Processes > Cell growth and death

[Interactions and regulation (reference wiring, genes placed by orthology)]
* Ecr induces expression of Dronc, Eip74EF, br and Eip93F.
* Eip93F induces expression of Dark, Dronc and 100646875 [CASP7]/100645000 [CASP7].
* br induces expression of Dronc and 100646875 [CASP7]/100645000 [CASP7].
* Eip74EF induces expression of 100646875 [CASP7]/100645000 [CASP7].
* 100648118 [BUFFY] inhibits Drp1.
* 100648118 [BUFFY] indirectly inhibits Dark.
* Dark activates Dronc.
* Dronc activates 100646875 [CASP7]/100645000 [CASP7].
* 100646875 [CASP7]/100645000 [CASP7] inhibits bic, 100648485 [LMNB], 100643369 [EIF5] and Parp1.
* PEK activates crc.
* Dredd activates 100646875 [CASP7]/100645000 [CASP7].
* Egfr activates Ras85D.
* Ras85D activates Raf.
* Raf activates rl.
* Traf4 activates Ask1.
* Ask1 indirectly activates bsk.
* bsk activates Jra and kay by phosphorylation.
* kay induces expression of 100650319 [DUSP10].
* 100650319 [DUSP10] inhibits bsk.
* Jra induces expression of 100650319 [DUSP10].
* egr activates wgn.
* wgn activates 100647374 [TRAF6].
* 100647374 [TRAF6] activates the complex of Tab2 + 100631093 [MAP3K7].
* 100631093 [MAP3K7] activates 100631092 [MAP2K7] by phosphorylation.
* 100631092 [MAP2K7] activates bsk by phosphorylation.

[Genes]
* Ecr (100646757): ecdysone receptor isoform X3 [K14034]
* Dronc (100652135): caspase-6 [K20009; EC 3.4.22.-]
* Eip74EF (100651988): ecdysone-induced protein 74EF isoform X1 [K09428]
* br (100651260): broad-complex core protein isoforms 1/2/3/4/5 isoform X1 [K02174]
* Eip93F (100645656): mushroom body large-type Kenyon cell-specific protein 1 isoform X1 [K20015]
* 100646875: caspase-like [K04397; EC 3.4.22.60]
* 100645000: LOW QUALITY PROTEIN: caspase-1 [K04397; EC 3.4.22.60]
* Dark (100651239): apoptotic protease-activating factor 1 [K02084]
* 100648118: bcl-2-related ovarian killer protein isoform X3 [K20017]
* Drp1 (100646574): dynamin-1-like protein [K17065; EC 3.6.5.5]
* Marf (100646597): transmembrane GTPase Marf [K06030; EC 3.6.5.-]
* CytC (100648549): cytochrome c [K08738]
* 100648127: cytochrome c iso-1/iso-2-like [K08738]
* Tspo (100644246): translocator protein [K05770]
* AIF (100651200): apoptosis-inducing factor 1, mitochondrial [K04727; EC 1.-.-.-]
* Miro (100646673): mitochondrial Rho GTPase isoform X2 [K07870; EC 3.6.5.-]
* Bruce (100648203): baculoviral IAP repeat-containing protein 6 isoform X2 [K10586; EC 2.3.2.23]
* PEK (100645795): eukaryotic translation initiation factor 2-alpha kinase [K08860; EC 2.7.11.1]
* crc (100651688): activating transcription factor of chaperone isoform X1 [K04374]
* HtrA2 (100651265): LOW QUALITY PROTEIN: serine protease HTRA2, mitochondrial [K08669; EC 3.4.21.108]
* Dredd (100652115): caspase-8 isoform X1 [K04398; EC 3.4.22.61]
* bic (100642309): transcription factor BTF3 homolog 4 [K01527]
* 100643369: eukaryotic translation initiation factor 5 [K03262]
* 100648485: lamin Dm0 isoform X1 [K07611]
* Parp1 (100644329): LOW QUALITY PROTEIN: poly [ADP-ribose] polymerase [K24070; EC 2.4.2.30]
* Egfr (100645521): epidermal growth factor receptor isoform X1 [K04361; EC 2.7.10.1]
* Ras85D (100644593): ras-like protein 1 [K07827]
* Raf (100645437): raf homolog serine/threonine-protein kinase phl [K04365; EC 2.7.11.1]
* rl (100651240): mitogen-activated protein kinase 1 [K04371; EC 2.7.11.24]
* hpo (100651532): serine/threonine-protein kinase 3 isoform X2 [K04412]
* 100651368: scaffold protein salvador isoform X1 [K16686]
* wts (100651439): serine/threonine-protein kinase Warts [K08791; EC 2.7.11.1]
* Traf4 (100650432): TNF receptor-associated factor 4 isoform X2 [K09848]
* Ask1 (100644945): mitogen-activated protein kinase kinase kinase 15 isoform X1 [K04426; EC 2.7.11.25]
* egr (100644732): protein eiger isoform X1 [K16678]
* wgn (100651623): tumor necrosis factor receptor superfamily member wengen isoform X1 [K16679]
* 100647374: TNF receptor-associated factor 6 [K03175; EC 2.3.2.27]
* 100631093: mitogen-activated protein kinase kinase kinase 7 [K04427; EC 2.7.11.25]
* Tab2 (100647820): LOW QUALITY PROTEIN: TGF-beta-activated kinase 1 and MAP3K7-binding protein 2 [K04404]
* 100631092: dual specificity mitogen-activated protein kinase kinase hemipterous [K04431; EC 2.7.12.2]
* bsk (100631091): stress-activated protein kinase JNK isoform X3 [K04440; EC 2.7.11.24]
* Jra (100645950): transcription factor AP-1 [K04448]
* kay (105665724): transcription factor kayak isoform X1 [K09031]
* 100650319: dual specificity protein phosphatase 10 isoform X1 [K20216; EC 3.1.3.16, 3.1.3.48]
* tefu (100645615): serine-protein kinase ATM isoform X1 [K04728; EC 2.7.11.1]
* 100646634: serine/threonine-protein kinase atr [K06640; EC 2.7.11.1]
